Organism: Pollutimonas nitritireducens. Proteins placed by automatic annotation (unreviewed entries).

Sub-pathway: pyridoxine 5'-phosphate from D-erythrose 4-phosphate
Step 3 of 5: phosphoserine transaminase (EC 2.6.1.52). Genes: serC (CR155_05750, A0A2N4UIX1)
  O-phospho-L-serine + 2-oxoglutarate = 3-phosphooxypyruvate + L-glutamate [RHEA:14329]
  4-(phosphooxy)-L-threonine + 2-oxoglutarate = (R)-3-hydroxy-2-oxo-4-phosphooxybutanoate + L-glutamate [RHEA:16573]
Step 4 of 5: 4-hydroxythreonine-4-phosphate dehydrogenase (EC 1.1.1.262). Genes: pdxA (CR155_02675, A0A2N4UJG8)
  4-(phosphooxy)-L-threonine + NAD(+) = 3-amino-2-oxopropyl phosphate + CO2 + NADH [RHEA:32275]
Step 5 of 5: pyridoxine 5'-phosphate synthase (EC 2.6.99.2). Genes: pdxJ (CR155_08465, A0A2N4UH69)
  3-amino-2-oxopropyl phosphate + 1-deoxy-D-xylulose 5-phosphate = pyridoxine 5'-phosphate + phosphate + 2 H2O + H(+) [RHEA:15265]

Pathway: pyridoxine 5'-phosphate biosynthesis (cofactor biosynthesis) in Pollutimonas nitritireducens.
